Erythritol degradation in Thalassospira lohafexi

Class: Carbohydrate metabolism. Proteins placed by automatic annotation (unreviewed entries).

Member: L-erythrulose-1-phosphate isomerase (EC 5.3.1.33). Genes: tpiA (COO92_05880, A0A2N3L9S5)
  L-erythrulose 1-phosphate = D-erythrulose 4-phosphate [RHEA:49588]
